Glutamate metabolism in Bacillus massilioanorexius AP8
Subsystem of AGORA2 Bacillus massilioanorexius AP8, a genome-scale metabolic model of Bacillus massilioanorexius AP8, version 2.01. It holds 9 reactions and 13 genes.

reaction | equation | compartment | EC | gene rule | PMID
glutamate racemase | D-Glutamate ⇌ L-glutamate | cytosol | 5.1.1.3 | BN349_RS13390 | -
Glutamine Synthetase | ATP + L-glutamate + Ammonium → ADP + L-glutamine + H+ + phosphate | cytosol | 6.3.1.2 | BN349_RS10200 | -
glutaminase | L-glutamine + H2O → L-glutamate + Ammonium | cytosol | 1.4.1.13, 1.4.7.1, 3.5.1.2, 3.5.1.38, 4.3.3.6, 6.3.4.2, 6.3.5.2, 6.3.5.4, 6.3.5.5 | BN349_RS12695 | -
glutamate dehydrogenase (NAD) | L-glutamate + H2O + NAD+ → 2-Oxoglutarate + H+ + NADH + Ammonium | cytosol | 1.4.1.4 | BN349_RS09480 or BN349_RS18100 or BN349_RS17035 | -
4-aminobutyrate transaminase | 4-Aminobutanoate + 2-Oxoglutarate → L-glutamate + Succinic semialdehyde | cytosol | 2.6.1.19 | BN349_RS24920 | -
glutamate dehydrogenase (NADP) | L-glutamate + H2O + NADP+ ⇌ 2-Oxoglutarate + H+ + NADPH + Ammonium | cytosol | 1.4.1.4 | BN349_RS13950 | -
L-Glutamate:NADP+ oxidoreductase (transaminating) | 2 L-glutamate + NADP+ ⇌ 2-Oxoglutarate + L-glutamine + H+ + NADPH | cytosol | 1.4.1.13 | BN349_RS02100 and (BN349_RS02095 or BN349_RS13845) | -
1-pyrroline-5-carboxylate dehydrogenase | 1-Pyrroline-5-carboxylate + 2 H2O + NAD+ → L-glutamate + H+ + NADH | cytosol | 1.5.1.12 | BN349_RS02765 or BN349_RS17065 | -
1-pyrroline-5-carboxylate dehydrogenase | L-Glutamate 5-semialdehyde + H2O + NAD+ → L-glutamate + 2 H+ + NADH | cytosol | 1.5.1.12 | BN349_RS17065 or BN349_RS02765 | -